TCA cycle in Desulforamulus ruminis DSM 2154

Genome GCF_000215085.1 (Clostridia); 9 of 16 orthologous groups present.

- LeuB, Isocitrate dehydrogenase (COG0473; EC 1.1.1.42): DESRU_RS01895 (WP_013840436.1, 356 aa), DESRU_RS06690 (WP_013841355.1, 332 aa)
- SucD, Succinyl-CoA synthetase, alpha subunit (COG0074; EC 6.2.1.5): DESRU_RS11385 (WP_013842260.1, 294 aa), DESRU_RS19305 (WP_013843782.1, 299 aa)
- SucC, Succinyl-CoA synthetase, beta subunit (COG0045; EC 6.2.1.5): DESRU_RS11390 (WP_013842261.1, 373 aa), DESRU_RS19300 (WP_013843781.1, 372 aa)
- SdhA, Succinate dehydrogenase, flavoprotein subunit (COG1053; EC 1.3.5.1): DESRU_RS04165 (WP_013840868.1, 586 aa), DESRU_RS10180 (WP_013842024.1, 585 aa), DESRU_RS17015 (WP_013843326.1, 624 aa)
- SdhB/FrdB, Succinate dehydrogenase, Fe-S protein subunit (COG0479; EC 1.3.5.1): DESRU_RS10185 (WP_013842025.1, 249 aa)
- TtdA, Fumarate hydratase class I, N-terminal domain (COG1951; EC 4.2.1.2): DESRU_RS10160 (WP_207635979.1, 280 aa)
- FumA, Fumarate hydratase class I, C-terminal domain (COG1838; EC 4.2.1.2): DESRU_RS10165 (WP_013842021.1, 184 aa)
- Mdh, Malate dehydrogenase (COG0039; EC 1.1.1.37): DESRU_RS04280 (WP_013840888.1, 151 aa), DESRU_RS10190 (WP_013842026.1, 309 aa)
- AllD, Malate dehydrogenase (COG2055; EC 1.1.1.37): DESRU_RS00455 (WP_013840168.1, 353 aa), DESRU_RS08630 (WP_013841724.1, 345 aa)
Not found in this genome: GltA (COG0372), AcnA (COG1048), AcnB (COG1049), Icd (COG0538), IcdM (COG2838), SucA (COG0567), FumC (COG0114)
